Organism: Secale cereale
Source: MapMan bin assignment (PLAZA 5.0)

Genes assigned to this bin (3):
- GWHGASIY005008
- GWHGASIY005019
- GWHGASIY015704

MapMan bin: Protein biosynthesis > ribosome biogenesis > small ribosomal subunit (SSU) > SSU proteome > associated component RACK1
Identifier: 17.1.3.1.33
Parent bin: Protein biosynthesis > ribosome biogenesis > small ribosomal subunit (SSU) > SSU proteome
